A KEGG organism pathway
Organism: Streptomyces fagopyri (Prokaryotes > Bacteria > Actinomycetota > Streptomyces)
Derived from the reference map by orthology, which does not show that the pathway is active here.
Only part of this genome's gene assignments is listed here.

[Reaction sequence 1 (genes listed for only part of it)]
Step 1: 5-Phospho-alpha-D-ribose 1-diphosphate + L-Glutamine => 5-Phosphoribosylamine. 5-Phosphoribosylamine + Diphosphate + L-Glutamate <=> L-Glutamine + 5-Phospho-alpha-D-ribose 1-diphosphate + H2O (R01072, EC 2.4.2.14). Catalysed by amidophosphoribosyltransferase: GFH48_21555.
Step 2: 5-Phosphoribosylamine => 5'-Phosphoribosylglycinamide. ATP + 5-Phosphoribosylamine + Glycine <=> ADP + Orthophosphate + 5'-Phosphoribosylglycinamide (R04144, EC 6.3.4.13). Catalysed by phosphoribosylamine---glycine ligase: purD (GFH48_21470).
Step 3: 5'-Phosphoribosylglycinamide => 5'-Phosphoribosyl-N-formylglycinamide. Reaction R04325 or R06974.
Step 4: 5'-Phosphoribosyl-N-formylglycinamide => 2-(Formamido)-N1-(5'-phosphoribosyl)acetamidine. ATP + 5'-Phosphoribosyl-N-formylglycinamide + L-Glutamine + H2O <=> ADP + Orthophosphate + 2-(Formamido)-N1-(5'-phosphoribosyl)acetamidine + L-Glutamate (R04463, EC 6.3.5.3). Catalysed by phosphoribosylformylglycinamidine synthase subunit PurS: purS (GFH48_21530); phosphoribosylformylglycinamidine synthase subunit PurQ / glutaminase: purQ (GFH48_21535); phosphoribosylformylglycinamidine synthase subunit PurL: purL (GFH48_21540).
Step 5: 2-(Formamido)-N1-(5'-phosphoribosyl)acetamidine => Aminoimidazole ribotide. Reaction R04208.
Step 6: Aminoimidazole ribotide => 5-Carboxyamino-1-(5-phospho-D-ribosyl)imidazole. ATP + Aminoimidazole ribotide + HCO3- <=> ADP + Orthophosphate + 5-Carboxyamino-1-(5-phospho-D-ribosyl)imidazole (R07404, EC 6.3.4.18). Catalysed by 5-(carboxyamino)imidazole ribonucleotide synthase: GFH48_24270.
Step 7: 5-Carboxyamino-1-(5-phospho-D-ribosyl)imidazole <=> 1-(5-Phospho-D-ribosyl)-5-amino-4-imidazolecarboxylate (R07405, EC 5.4.99.18). Catalysed by 5-(carboxyamino)imidazole ribonucleotide mutase: purE (GFH48_24275).
Step 8: 1-(5-Phospho-D-ribosyl)-5-amino-4-imidazolecarboxylate <=> 1-(5'-Phosphoribosyl)-5-amino-4-(N-succinocarboxamide)-imidazole. ATP + 1-(5-Phospho-D-ribosyl)-5-amino-4-imidazolecarboxylate + L-Aspartate <=> ADP + Orthophosphate + 1-(5'-Phosphoribosyl)-5-amino-4-(N-succinocarboxamide)-imidazole (R04591, EC 6.3.2.6). Catalysed by phosphoribosylaminoimidazole-succinocarboxamide synthase: GFH48_21485.
Step 9: 1-(5'-Phosphoribosyl)-5-amino-4-(N-succinocarboxamide)-imidazole <=> 1-(5'-Phosphoribosyl)-5-amino-4-imidazolecarboxamide. 1-(5'-Phosphoribosyl)-5-amino-4-(N-succinocarboxamide)-imidazole <=> Fumarate + 1-(5'-Phosphoribosyl)-5-amino-4-imidazolecarboxamide (R04559, EC 4.3.2.2). Catalysed by adenylosuccinate lyase: GFH48_34165.
Step 10: 1-(5'-Phosphoribosyl)-5-amino-4-imidazolecarboxamide => 1-(5'-Phosphoribosyl)-5-formamido-4-imidazolecarboxamide. 10-Formyltetrahydrofolate + 1-(5'-Phosphoribosyl)-5-amino-4-imidazolecarboxamide <=> Tetrahydrofolate + 1-(5'-Phosphoribosyl)-5-formamido-4-imidazolecarboxamide (R04560, EC 2.1.2.3). Catalysed by phosphoribosylaminoimidazolecarboxamide formyltransferase / IMP cyclohydrolase: purH (GFH48_16895).
Step 11: 1-(5'-Phosphoribosyl)-5-formamido-4-imidazolecarboxamide <=> IMP. IMP + H2O <=> 1-(5'-Phosphoribosyl)-5-formamido-4-imidazolecarboxamide (R01127, EC 3.5.4.10). Catalysed by phosphoribosylaminoimidazolecarboxamide formyltransferase / IMP cyclohydrolase: purH.

[Reaction sequence 2 (genes listed for only part of it)]
Step 1: IMP => N6-(1,2-Dicarboxyethyl)-AMP. GTP + IMP + L-Aspartate <=> GDP + Orthophosphate + N6-(1,2-Dicarboxyethyl)-AMP (R01135, EC 6.3.4.4). Catalysed by adenylosuccinate synthase: GFH48_19465.
Step 2: N6-(1,2-Dicarboxyethyl)-AMP => AMP. N6-(1,2-Dicarboxyethyl)-AMP <=> Fumarate + AMP (R01083, EC 4.3.2.2). Catalysed by adenylosuccinate lyase: GFH48_34165.
Step 3: AMP <=> ADP. ATP + AMP <=> 2 ADP (R00127, EC 2.7.4.3). Catalysed by adenylate kinase: GFH48_17355.
Step 4: ADP <=> ATP. Reaction R00331.

[Reaction sequence 3 (genes listed for only part of it)]
Step 1: AMP => IMP. Reaction R00181.
Step 2: IMP => Inosine. IMP + H2O <=> Inosine + Orthophosphate (R01126, EC 3.1.3.5). Catalysed by 5'-nucleotidase: GFH48_03855; 5'-nucleotidase: GFH48_25380.
Step 3: From the substrate of step 1: AMP => Adenosine. AMP + H2O <=> Adenosine + Orthophosphate (R00183, EC 3.1.3.5). Catalysed by 5'-nucleotidase: GFH48_03855; 5'-nucleotidase: GFH48_25380.
Step 4: Adenosine => Inosine. Adenosine + H2O <=> Inosine + Ammonia (R01560, EC 3.5.4.4). Catalysed by adenosine deaminase: GFH48_17610; purine-nucleoside/S-methyl-5'-thioadenosine phosphorylase / adenosine deaminase: pgeF (GFH48_29545).
Step 5: Inosine <=> Hypoxanthine. Inosine + Orthophosphate <=> Hypoxanthine + alpha-D-Ribose 1-phosphate (R01863, EC 2.4.2.1). Catalysed by purine-nucleoside/S-methyl-5'-thioadenosine phosphorylase / adenosine deaminase: pgeF.
Step 6: Hypoxanthine => Xanthine. Hypoxanthine + NAD+ + H2O <=> Xanthine + NADH + H+ (R01768, EC 1.17.1.4). Catalysed by xanthine dehydrogenase YagS FAD-binding subunit: GFH48_35600.
Step 7: Xanthine => Urate. Xanthine + NAD+ + H2O <=> Urate + NADH + H+ (R02103, EC 1.17.1.4). Catalysed by xanthine dehydrogenase YagS FAD-binding subunit: GFH48_35600.

[Reaction sequence 4 (genes listed for only part of it)]
Step 1: Xanthine => Urate. Reaction R02103 (GFH48_35600), as in step 7 of reaction sequence 3.
Step 2: Urate => 5-Hydroxyisourate. Urate + Oxygen + H2O <=> 5-Hydroxyisourate + Hydrogen peroxide (R02106, EC 1.7.3.3). Catalysed by urate oxidase: pucL (GFH48_10320).
Step 3: 5-Hydroxyisourate => 5-Hydroxy-2-oxo-4-ureido-2,5-dihydro-1H-imidazole-5-carboxylate. 5-Hydroxyisourate + H2O <=> 5-Hydroxy-2-oxo-4-ureido-2,5-dihydro-1H-imidazole-5-carboxylate (R06601, EC 3.5.2.17). Catalysed by 5-hydroxyisourate hydrolase: uraH (GFH48_10325).
Step 4: 5-Hydroxy-2-oxo-4-ureido-2,5-dihydro-1H-imidazole-5-carboxylate => (S)-Allantoin. Reaction R06604.
Step 5: (S)-Allantoin <=> Allantoate. (S)-Allantoin + H2O <=> Allantoate (R02425, EC 3.5.2.5). Catalysed by allantoinase: allB (GFH48_10200).
Step 6: Allantoate <=> Urea. Allantoate + H2O <=> (S)-Ureidoglycolate + Urea (R02422, EC 3.5.3.4). Catalysed by allantoicase: alc (GFH48_10195).

[Reaction sequence 5 (genes listed for only part of it)]
Step 1: IMP => Xanthosine 5'-phosphate. IMP + NAD+ + H2O <=> Xanthosine 5'-phosphate + NADH + H+ (R01130, EC 1.1.1.205). Catalysed by IMP dehydrogenase: GFH48_17125.
Step 2: Xanthosine 5'-phosphate => GMP. ATP + Xanthosine 5'-phosphate + Ammonia <=> AMP + Diphosphate + GMP (R01230, EC 6.3.5.2). Catalysed by GMP synthase (glutamine-hydrolysing): guaA (GFH48_17050). Alternatively: ATP + Xanthosine 5'-phosphate + L-Glutamine + H2O <=> AMP + Diphosphate + GMP + L-Glutamate (R01231, EC 6.3.5.2). Catalysed by GMP synthase (glutamine-hydrolysing): guaA.
Step 3: GMP <=> GDP. ATP + GMP <=> ADP + GDP (R00332, EC 2.7.4.8). Catalysed by guanylate kinase: GFH48_33155.
Step 4: GDP <=> GTP. Reaction R00330.

[Reaction sequence 6 (genes listed for only part of it)]
Step 1: GMP => Guanosine. GMP + H2O <=> Guanosine + Orthophosphate (R01227, EC 3.1.3.5). Catalysed by 5'-nucleotidase: GFH48_03855; 5'-nucleotidase: GFH48_25380.
Step 2: Guanosine <=> Guanine. Guanosine + Orthophosphate <=> Guanine + alpha-D-Ribose 1-phosphate (R02147, EC 2.4.2.1). Catalysed by purine-nucleoside/S-methyl-5'-thioadenosine phosphorylase / adenosine deaminase: pgeF.
Step 3: Guanine => Xanthine. Reaction R01676.
Step 4: Xanthine => Urate. Reaction R02103 (GFH48_35600), as in step 7 of reaction sequence 3.

[Further reactions]
Adenine => Hypoxanthine. Adenine + H2O <=> Hypoxanthine + Ammonia (R01244, EC 3.5.4.2). Catalysed by adenine deaminase: GFH48_27120.
Hypoxanthine => IMP. IMP + Diphosphate <=> Hypoxanthine + 5-Phospho-alpha-D-ribose 1-diphosphate (R01132, EC 2.4.2.8). Catalysed by hypoxanthine phosphoribosyltransferase: hpt (GFH48_18720).
dAMP <=> dADP. ATP + dAMP <=> ADP + dADP (R01547, EC 2.7.4.3). Catalysed by adenylate kinase: GFH48_17355.
dAMP <=> Deoxyadenosine. dAMP + H2O <=> Deoxyadenosine + Orthophosphate (R02088, EC 3.1.3.5). Catalysed by 5'-nucleotidase: GFH48_03855; 5'-nucleotidase: GFH48_25380.
Deoxyadenosine => Deoxyinosine. Deoxyadenosine + H2O <=> Deoxyinosine + Ammonia (R02556, EC 3.5.4.4). Catalysed by adenosine deaminase: GFH48_17610.
Adenosine <=> Adenine. Adenosine + Orthophosphate <=> Adenine + alpha-D-Ribose 1-phosphate (R01561, EC 2.4.2.1). Catalysed by purine-nucleoside/S-methyl-5'-thioadenosine phosphorylase / adenosine deaminase: pgeF.
Xanthine => Xanthosine 5'-phosphate. Xanthosine 5'-phosphate + Diphosphate <=> Xanthine + 5-Phospho-alpha-D-ribose 1-diphosphate (R02142, EC 2.4.2.8). Catalysed by hypoxanthine phosphoribosyltransferase: hpt.
Xanthosine 5'-phosphate => Xanthosine. Xanthosine 5'-phosphate + H2O <=> Xanthosine + Orthophosphate (R02719, EC 3.1.3.5). Catalysed by 5'-nucleotidase: GFH48_03855; 5'-nucleotidase: GFH48_25380.
Urea => HCO3- + Ammonia. Urea + 2 H2O <=> HCO3- + 2 Ammonia (R13420, EC 3.5.1.5). Catalysed by urease subunit alpha: GFH48_13320, GFH48_34300; urease subunit beta: GFH48_34295; urease subunit gamma: GFH48_34290.
Carbamoyl phosphate => HCO3- + Ammonia. ATP + Ammonia + HCO3- <=> ADP + Carbamoyl phosphate + H2O (R00150, EC 2.7.2.2). Catalysed by carbamate kinase: GFH48_35675.
Guanine => GMP. GMP + Diphosphate <=> Guanine + 5-Phospho-alpha-D-ribose 1-diphosphate (R01229, EC 2.4.2.8). Catalysed by hypoxanthine phosphoribosyltransferase: hpt.
dGTP => dGMP. dGTP + H2O <=> dGMP + Diphosphate (R01855, EC 3.6.1.-). Catalysed by XTP/dITP diphosphohydrolase: rdgB (GFH48_25115).
dGMP <=> Deoxyguanosine. dGMP + H2O <=> Deoxyguanosine + Orthophosphate (R01968, EC 3.1.3.5). Catalysed by 5'-nucleotidase: GFH48_03855; 5'-nucleotidase: GFH48_25380.
dGMP <=> dGDP. ATP + dGMP <=> ADP + dGDP (R02090, EC 2.7.4.8). Catalysed by guanylate kinase: GFH48_33155.
N6-Succino-2-amino-2'-deoxyadenylate => dZMP. N6-Succino-2-amino-2'-deoxyadenylate <=> dZMP + Fumarate (R12851, EC 4.3.2.2). Catalysed by adenylosuccinate lyase: GFH48_34165.
dZMP => dZDP. dZMP + ATP <=> dZDP + ADP (R12852, EC 2.7.4.8). Catalysed by guanylate kinase: GFH48_33155.
GTP => Guanosine 3'-diphosphate 5'-triphosphate. ATP + GTP <=> AMP + Guanosine 3'-diphosphate 5'-triphosphate (R00429, EC 2.7.6.5). Catalysed by GTP diphosphokinase / guanosine-3',5'-bis(diphosphate) 3'-diphosphatase: GFH48_32970.
Guanosine 3',5'-bis(diphosphate) <=> GDP. Guanosine 3',5'-bis(diphosphate) + H2O <=> GDP + Diphosphate (R00336, EC 3.1.7.2). Catalysed by GTP diphosphokinase / guanosine-3',5'-bis(diphosphate) 3'-diphosphatase: GFH48_32970.
ITP => IMP. ITP + H2O <=> IMP + Diphosphate (R00720, EC 3.6.1.66). Catalysed by XTP/dITP diphosphohydrolase: rdgB.
XTP => Xanthosine 5'-phosphate. XTP + H2O <=> Xanthosine 5'-phosphate + Diphosphate (R02720, EC 3.6.1.66). Catalysed by XTP/dITP diphosphohydrolase: rdgB.
dITP => 2'-Deoxyinosine 5'-phosphate. dITP + H2O <=> 2'-Deoxyinosine 5'-phosphate + Diphosphate (R03531, EC 3.6.1.66). Catalysed by XTP/dITP diphosphohydrolase: rdgB.
Sulfate => Adenylyl sulfate. ATP + Sulfate <=> Diphosphate + Adenylyl sulfate (R00529, EC 2.7.7.4). Catalysed by sulfate adenylyltransferase subunit 1: GFH48_10765, GFH48_36425; sulfate adenylyltransferase subunit 2: cysD (GFH48_10760), cysD (GFH48_36420).
Adenylyl sulfate => 3'-Phosphoadenylyl sulfate. ATP + Adenylyl sulfate <=> ADP + 3'-Phosphoadenylyl sulfate (R00509, EC 2.7.1.25). Catalysed by adenylylsulfate kinase: cysC (GFH48_10755).

Name of this pathway: Purine metabolism - Streptomyces fagopyri
KEGG pathway sfy00230
Class: Metabolism > Nucleotide metabolism

[Modules complete in this genome]
De novo purine biosynthesis, PRPP + glutamine => IMP (M00048)
Adenine ribonucleotide biosynthesis, IMP => ADP,ATP (M00049)
